# Nitrogen metabolism - Desulfonema limicola
KEGG pathway dli00910
Organism: Desulfonema limicola (Prokaryotes > Bacteria > Thermodesulfobacteriota > Desulfonema)
Derived from the reference map by orthology, which does not show that the pathway is active here.
Class: Metabolism > Energy metabolism

The biological process of the nitrogen cycle is a complex interplay among different microorganisms catalyzing different reactions, where nitrogen is found in various oxidation states ranging from +5 in nitrate to -3 in ammonia. The core nitrogen cycle involves four reduction pathways and two oxidation pathways. Nitrogen fixation is the process of reducing atmospheric molecular nitrogen to ammonia, a biologically useful reduced form incorporated into amino acids and other vital compounds. The ability of fixing atmospheric nitrogen by the nitrogenase enzyme complex is present in restricted prokaryotes (diazotrophs). The other reduction pathways are assimilatory nitrate reduction and dissimilatory nitrate reduction both for conversion to ammonia, and denitrification. Denitrification is a respiration in which nitrate or nitrite is reduced as a terminal electron acceptor under low oxygen or anoxic conditions, producing gaseous nitrogen compounds (N2, NO and N2O) to the atmosphere. The two oxidation pathways are nitrification and anaerobic ammonium oxidation (anammox). Nitrification is the oxidation of ammonia (NH3) with oxygen into nitrite followed by the oxidation of nitrite into nitrate. The first step is performed by ammonia-oxidizing microorganisms (e.g., Nitrosomonas and Nitrosococcus) and the second step by nitrite-oxidizing microorganisms (e.g., Nitrobacter). Anammox is a biochemical process of oxidizing ammonium (NH4+) into dinitrogen gas (N2) using nitrite as an electron acceptor. It occurs in the anammoxosome, a membrane bound compartment inside the cytoplasm, of anammox bacteria (e.g., Planctomycetes).

Reactions
  Nitrogen => Ammonia. 16 ATP + Nitrogen + 8 Reduced ferredoxin + 8 H+ + 16 H2O <=> 16 Orthophosphate + 16 ADP + 8 Oxidized ferredoxin + 2 Ammonia + Hydrogen (R05185, EC 1.18.6.1). Catalysed by nitrogenase molybdenum-iron protein alpha chain: nifD (dnl_58090); nitrogenase iron protein NifH: nifH (dnl_58120); nitrogenase molybdenum-iron protein beta chain: nifK2 (dnl_58080).
  Hydroxylamine => Nitrite. Hydroxylamine + H2O + 4 Ferricytochrome c <=> Nitrite + 4 Ferrocytochrome c + 5 H+ (R10164, EC 1.7.2.6). Catalysed by hydroxylamine dehydrogenase: dnl_39220, dnl_50430.
  Nitric oxide => Nitrous oxide. 2 Nitric oxide + 2 Ferrocytochrome c + 2 H+ <=> Nitrous oxide + 2 Ferricytochrome c + H2O (R00294, EC 1.7.2.5). Catalysed by nitric oxide reductase subunit B: dnl_48840.
  Carbamoyl phosphate => Carbamate. ATP + Carbamate <=> ADP + Carbamoyl phosphate (R01395, EC 2.7.2.2). Catalysed by carbamate kinase: arcC (dnl_26350).
  Ammonia => L-Glutamine. ATP + L-Glutamate + Ammonia <=> ADP + Orthophosphate + L-Glutamine (R00253, EC 6.3.1.2). Catalysed by glutamine synthetase: glnA (dnl_57270).
  L-Glutamate <=> Ammonia. L-Glutamate + NADP+ + H2O <=> 2-Oxoglutarate + Ammonia + NADPH + H+ (R00248, EC 1.4.1.13, 1.4.1.4). Catalysed by glutamate dehydrogenase (NADP+): gdhA (dnl_24930); glutamate synthase (NADPH) large chain: dnl_60540.
  L-Glutamine => L-Glutamate. 2 L-Glutamate + NADP+ <=> L-Glutamine + 2-Oxoglutarate + NADPH + H+ (R00114, EC 1.4.1.13). Catalysed by glutamate synthase (NADPH) large chain: dnl_60540.
  Hydroxylamine => Ammonia. Ammonia + NAD+ + H2O <=> Hydroxylamine + NADH + H+ (R00143, EC 1.7.99.1). Catalysed by hydroxylamine reductase: hcp (dnl_48870).

Modules complete in this genome
  Nitrogen fixation, nitrogen => ammonia (M00175)
